Carbohydrate-active enzymes of one genome, by CAZy family (locus or protein name [GenBank protein]).
Glycoside Hydrolases (GH) in 21 proteins; GlycosylTransferases (GT) in 29 proteins; Carbohydrate Esterases (CE) in 3 proteins; Auxiliary Activitys (AA) in 1 proteins; Carbohydrate-Binding Modules (CBM) in 3 proteins

GH1
  ABE954_01785 [XEL43910.1]
  ABE954_17860 [XEL41224.1]
GH3
  ABE954_09400 (NagZ) [XEL43698.1]
  ABE954_21320 [XEL41862.1]
GH4
  ABE954_16730 [XEL44044.1]
GH18
  ABE954_13520 [XEL40415.1]
GH23
  ABE954_05475 [XEL42972.1]
  ABE954_03460 (SltY) [XEL42598.1]
  ABE954_12935 [XEL40310.1]
  ABE954_07970 (MltF) [XEL43955.1]
  ABE954_04525 (MltC) [XEL42799.1]
GH23+CBM50+CBM50
  ABE954_04070 (MltD) [XEL42713.1]
GH24
  ABE954_07480 [XEL43351.1]
  ABE954_14240 [XEL40544.1]
GH32
  ABE954_05230 [XEL42926.1]
GH73
  ABE954_13745 (FlgJ) [XEL40456.1]
  ABE954_02400 [XEL42405.1]
GH102
  ABE954_17280 (MltA) [XEL41113.1]
GH103
  ABE954_11810 [XEL40098.1]
GH105
  ABE954_06410 [XEL43145.1]
GH154
  ABE954_06345 [XEL43133.1]
GT2
  ABE954_03015 [XEL42522.1]
  ABE954_21410 (fragment) [XEL41879.1]
  ABE954_21425 [XEL41882.1]
  ABE954_12770 (ArnC) [XEL40279.1]
GT4
  ABE954_21570 [XEL41910.1]
  ABE954_21545 [XEL41905.1]
GT8
  ABE954_21560 (WaaO) [XEL41908.1]
  ABE954_21550 [XEL41906.1]
GT9
  ABE954_21510 (RfaF) [XEL41898.1]
  ABE954_07670 (fragment) [XEL43385.1]
  ABE954_21575 (RfaQ) [XEL41911.1]
  ABE954_21515 (RfaC) [XEL41899.1]
GT11
  ABE954_21380 [XEL41874.1]
GT19
  ABE954_16790 (LpxB) [XEL44045.1]
GT25
  ABE954_07675 (fragment) [XEL43386.1]
GT26
  ABE954_20645 (WecG) [XEL41745.1]
GT28
  ABE954_06945 (MurG) [XEL43250.1]
GT30
  ABE954_21530 (WaaA) [XEL41902.1]
GT51
  ABE954_00460 (MrcA) [XEL42041.1]
  ABE954_08205 (PbpC) [XEL43485.1]
  ABE954_05690 (MrcB) [XEL43012.1]
  ABE954_18300 (MtgA) [XEL41305.1]
GT56
  ABE954_20655 [XEL41747.1]
GT83
  ABE954_02450 (ArnT) [XEL42415.1]
  ABE954_12755 (ArnT) [XEL40276.1]
GT119
  ABE954_06940 (FtsW) [XEL43249.1]
  ABE954_16510 (MrdB) [XEL40971.1]
GT120
  ABE954_20650 (WzyE) [XEL41746.1]
GT121
  ABE954_21555 (RfaL) [XEL41907.1]
CE9
  ABE954_16325 (NagA) [XEL40943.1]
  ABE954_06395 (NagA) [XEL43142.1]
CE11
  ABE954_06975 (LpxC) [XEL43256.1]
AA10
  ABE954_11005 [XEL39946.1]
CBM50
  ABE954_05055 (NlpD) [XEL42891.1]
  ABE954_11935 (MepM) [XEL40122.1]

Name of this entry: Providencia sp. TYF-12.